Organism: Aminobacterium colombiense DSM 12261. Proteins placed by automatic annotation (unreviewed entries).

Member: D-alanine 2-hydroxymethyltransferase (EC 2.1.2.7). Genes: mshmt (Amico_1900, D5EHH9)
  (6R)-5,10-methylene-5,6,7,8-tetrahydrofolate + D-alanine + H2O = 2-methylserine + (6S)-5,6,7,8-tetrahydrofolate [RHEA:10064]
Member: glycine hydroxymethyltransferase (EC 2.1.2.1). Genes: glyA (Amico_0197, D5ECR2), glyA (Amico_1785, D5EH66)
  (6R)-5,10-methylene-5,6,7,8-tetrahydrofolate + glycine + H2O = (6S)-5,6,7,8-tetrahydrofolate + L-serine [RHEA:15481]
Member: formate--tetrahydrofolate ligase (EC 6.3.4.3). Genes: fhs (Amico_1537, D5EGH2), fhs (Amico_1546, D5EGI1)
  (6S)-5,6,7,8-tetrahydrofolate + formate + ATP = (6R)-10-formyltetrahydrofolate + ADP + phosphate [RHEA:20221]
Member: methylenetetrahydrofolate dehydrogenase (NADP(+)) (EC 1.5.1.5); methenyltetrahydrofolate cyclohydrolase (EC 3.5.4.9). Genes: folD (Amico_1545, D5EGI0)
  (6R)-5,10-methylene-5,6,7,8-tetrahydrofolate + NADP(+) = (6R)-5,10-methenyltetrahydrofolate + NADPH [RHEA:22812]
  (6R)-5,10-methenyltetrahydrofolate + H2O = (6R)-10-formyltetrahydrofolate + H(+) [RHEA:23700]

Pathway: tetrahydrofolate interconversion (one-carbon metabolism) in Aminobacterium colombiense DSM 12261.
